Prupe.1G280700 targets
Prunus persica, PlantRegMap

Method: promoter scan with the factor's binding motif, no further support

Genes with the motif in their promoter (484):
Prupe.1G032000, Prupe.8G241700, Prupe.1G346400, Prupe.5G112200, Prupe.1G077300, Prupe.3G081000, Prupe.7G135700, Prupe.6G342300, Prupe.1G107700, Prupe.7G255900, Prupe.6G105300, Prupe.8G003100, Prupe.2G277700, Prupe.4G005300, Prupe.7G086000, Prupe.8G195300, Prupe.1G540800, Prupe.2G121400, Prupe.1G250900, Prupe.3G012500, Prupe.1G402700, Prupe.4G159800, Prupe.1G521900, Prupe.4G263200, Prupe.1G405500,
Prupe.3G047800, Prupe.3G097500, Prupe.4G077100, Prupe.4G211400, Prupe.1G063300, Prupe.4G169600, Prupe.3G124700, Prupe.3G166100, Prupe.4G229100, Prupe.1G196400, Prupe.4G160300, Prupe.3G126300, Prupe.4G209000, Prupe.6G068500, Prupe.6G133800, Prupe.3G103100, Prupe.7G177100, Prupe.1G503300, Prupe.5G156700, Prupe.2G293500, Prupe.2G103100, Prupe.1G544500, Prupe.8G148400, Prupe.8G201800, Prupe.5G065700,
Prupe.4G246200, Prupe.1G192900, Prupe.6G209700, Prupe.8G076200, Prupe.3G123400, Prupe.4G188600, Prupe.1G055900, Prupe.7G166000, Prupe.2G138100, Prupe.2G243500, Prupe.7G108300, Prupe.6G186900, Prupe.8G169600, Prupe.3G309000, Prupe.2G313100, Prupe.1G484900, Prupe.2G263100, Prupe.6G065300, Prupe.7G120100, Prupe.5G226200, Prupe.4G121800, Prupe.5G132200, Prupe.1G577400, Prupe.5G092400, Prupe.6G099500,
Prupe.1G490200, Prupe.1G520300, Prupe.5G232700, Prupe.3G095300, Prupe.4G126500, Prupe.4G280200, Prupe.2G099200, Prupe.1G393500, Prupe.3G025900, Prupe.3G228800, Prupe.8G027400, Prupe.1G475400, Prupe.3G051300, Prupe.5G192800, Prupe.5G164100, Prupe.2G132900, Prupe.3G180100, Prupe.2G122700, Prupe.5G219900, Prupe.8G025300, Prupe.3G076700, Prupe.1G153900, Prupe.I002300, Prupe.5G035400, Prupe.6G049000,
Prupe.1G332000, Prupe.6G145500, Prupe.1G010400, Prupe.2G053600, Prupe.6G281400, Prupe.1G244200, Prupe.1G246900, Prupe.1G162700, Prupe.3G138700, Prupe.8G029200, Prupe.4G103000, Prupe.1G574400, Prupe.2G181200, Prupe.4G203200, Prupe.3G011100, Prupe.1G389800, Prupe.1G294700, Prupe.8G049000, Prupe.7G187800, Prupe.6G016800, Prupe.6G296200, Prupe.4G152400, Prupe.8G037700, Prupe.2G194900, Prupe.6G289400,
Prupe.1G030600, Prupe.3G235900, Prupe.6G252800, Prupe.5G104700, Prupe.8G107700, Prupe.1G534100, Prupe.2G298900, Prupe.3G152900, Prupe.8G195600, Prupe.7G127900, Prupe.5G131600, Prupe.6G189200, Prupe.7G085000, Prupe.1G206800, Prupe.6G016000, Prupe.2G074400, Prupe.1G102700, Prupe.1G251000, Prupe.7G009500, Prupe.2G078400, Prupe.5G169200, Prupe.6G339100, Prupe.8G068800, Prupe.3G250600, Prupe.2G315200,
Prupe.4G238400, Prupe.5G062200, Prupe.6G198300, Prupe.7G063200, Prupe.6G017200, Prupe.3G142600, Prupe.2G108500, Prupe.7G037700, Prupe.2G136900, Prupe.6G347900, Prupe.1G452100, Prupe.2G090300, Prupe.2G263200, Prupe.2G066300, Prupe.1G268100, Prupe.1G255400, Prupe.1G200200, Prupe.2G126300, Prupe.4G193200, Prupe.7G228200, Prupe.7G232400, Prupe.4G255300, Prupe.3G288500, Prupe.1G115400, Prupe.1G227700,
Prupe.6G295500, Prupe.8G091900, Prupe.1G476000, Prupe.7G245700, Prupe.8G110800, Prupe.6G174000, Prupe.1G035900, Prupe.4G196800, Prupe.7G063400, Prupe.5G143400, Prupe.8G066600, Prupe.6G032500, Prupe.1G278800, Prupe.2G227600, Prupe.4G007100, Prupe.6G088100, Prupe.7G204000, Prupe.2G101400, Prupe.6G252700, Prupe.3G035700, Prupe.2G062200, Prupe.7G238700, Prupe.8G260900, Prupe.1G187700, Prupe.2G066000,
Prupe.1G249300, Prupe.2G185200, Prupe.3G183500, Prupe.1G559700, Prupe.2G266300, Prupe.7G002700, Prupe.7G149300, Prupe.2G051100, Prupe.6G259400, Prupe.4G110700, Prupe.1G525400, Prupe.3G142400, Prupe.4G265900, Prupe.8G062600, Prupe.8G103500, Prupe.6G030300, Prupe.7G224500, Prupe.5G021600, Prupe.1G228100, Prupe.3G227500, Prupe.2G068500, Prupe.5G092100, Prupe.8G251100, Prupe.6G350100, Prupe.1G236100,
Prupe.4G120500, Prupe.4G182200, Prupe.2G324200, Prupe.8G016200, Prupe.7G232300, Prupe.6G308700, Prupe.7G164200, Prupe.6G341200, Prupe.2G062300, Prupe.6G341400, Prupe.5G190000, Prupe.1G204100, Prupe.2G227800, Prupe.4G135500, Prupe.1G411900, Prupe.7G028100, Prupe.2G192400, Prupe.7G246300, Prupe.3G081200, Prupe.7G237200, Prupe.6G351400, Prupe.4G182000, Prupe.1G313200, Prupe.2G300900, Prupe.1G012200,
Prupe.2G174700, Prupe.2G192300, Prupe.4G121900, Prupe.6G000700, Prupe.7G186300, Prupe.6G123400, Prupe.6G123700, Prupe.1G455200, Prupe.4G203800, Prupe.1G222300, Prupe.1G260800, Prupe.3G311400, Prupe.1G032800, Prupe.8G074500, Prupe.7G117500, Prupe.1G554600, Prupe.1G443200, Prupe.4G121300, Prupe.6G237900, Prupe.1G588100, Prupe.3G263700, Prupe.3G163000, Prupe.2G299500, Prupe.8G185000, Prupe.5G116000,
Prupe.1G268600, Prupe.4G215700, Prupe.6G175100, Prupe.5G164500, Prupe.7G013600, Prupe.2G030600, Prupe.3G093300, Prupe.1G337900, Prupe.3G213000, Prupe.8G019400, Prupe.1G142300, Prupe.2G307400, Prupe.2G089000, Prupe.6G158100, Prupe.1G307700, Prupe.3G117800, Prupe.2G016500, Prupe.1G021100, Prupe.4G195200, Prupe.2G072200, Prupe.4G240900, Prupe.3G125900, Prupe.1G277500, Prupe.1G146600, Prupe.2G289000,
Prupe.7G252600, Prupe.7G036000, Prupe.8G132300, Prupe.8G107200, Prupe.3G105900, Prupe.1G571500, Prupe.4G067600, Prupe.4G203000, Prupe.1G560600, Prupe.8G066000, Prupe.4G229200, Prupe.5G024400, Prupe.7G192200, Prupe.5G211400, Prupe.1G399600, Prupe.6G038200, Prupe.7G175200, Prupe.6G275600, Prupe.6G076300, Prupe.4G196000, Prupe.7G265700, Prupe.1G075900, Prupe.5G000900, Prupe.1G083300, Prupe.3G216500,
Prupe.7G165500, Prupe.1G150700, Prupe.5G137800, Prupe.6G030200, Prupe.3G306300, Prupe.2G162300, Prupe.6G297000, Prupe.6G348000, Prupe.7G056000, Prupe.3G185800, Prupe.5G074600, Prupe.7G092500, Prupe.8G121600, Prupe.8G068300, Prupe.7G196100, Prupe.7G029900, Prupe.4G178200, Prupe.1G285900, Prupe.6G087500, Prupe.7G236700, Prupe.3G013400, Prupe.1G457200, Prupe.6G175200, Prupe.1G494400, Prupe.3G312300,
Prupe.8G145800, Prupe.5G189000, Prupe.6G327100, Prupe.7G002600, Prupe.4G088300, Prupe.8G217400, Prupe.5G208600, Prupe.5G041500, Prupe.1G496900, Prupe.2G029200, Prupe.1G500700, Prupe.7G219300, Prupe.1G490700, Prupe.8G195700, Prupe.3G042900, Prupe.3G043900, Prupe.6G049100, Prupe.1G245400, Prupe.5G114200, Prupe.6G055500, Prupe.3G076600, Prupe.2G160600, Prupe.4G230400, Prupe.3G228500, Prupe.7G136300,
Prupe.4G098500, Prupe.6G292300, Prupe.4G110900, Prupe.1G255700, Prupe.2G059600, Prupe.1G241000, Prupe.5G133700, Prupe.7G113700, Prupe.4G220800, Prupe.8G069200, Prupe.1G018300, Prupe.8G100100, Prupe.1G303000, Prupe.3G263600, Prupe.7G141500, Prupe.7G186500, Prupe.7G174300, Prupe.4G053100, Prupe.5G194000, Prupe.7G044600, Prupe.6G361000, Prupe.1G568200, Prupe.1G517700, Prupe.2G169400, Prupe.6G098600,
Prupe.1G552600, Prupe.2G243400, Prupe.8G147900, Prupe.1G518900, Prupe.2G053500, Prupe.1G196500, Prupe.6G209800, Prupe.6G030400, Prupe.8G133400, Prupe.2G303300, Prupe.2G114900, Prupe.6G081000, Prupe.6G117400, Prupe.8G089100, Prupe.2G088900, Prupe.6G091700, Prupe.3G188400, Prupe.1G205700, Prupe.1G478300, Prupe.3G120700, Prupe.6G075000, Prupe.1G232000, Prupe.4G181800, Prupe.6G159100, Prupe.4G125600,
Prupe.6G313500, Prupe.7G151700, Prupe.1G544800, Prupe.2G089800, Prupe.4G235100, Prupe.7G010200, Prupe.1G336900, Prupe.6G319200, Prupe.8G163700, Prupe.1G102500, Prupe.4G150100, Prupe.2G045800, Prupe.3G254900, Prupe.8G185600, Prupe.2G248200, Prupe.2G296400, Prupe.2G264200, Prupe.6G201300, Prupe.6G254600, Prupe.2G315500, Prupe.7G010000, Prupe.2G097600, Prupe.2G305100, Prupe.7G031900, Prupe.1G470700,
Prupe.4G205600, Prupe.5G141100, Prupe.7G012000, Prupe.1G210400, Prupe.6G363200, Prupe.3G044500, Prupe.8G033500, Prupe.4G008000, Prupe.8G259600, Prupe.5G219200, Prupe.8G140500, Prupe.1G418300, Prupe.1G247300, Prupe.5G155800, Prupe.6G138100, Prupe.5G017500, Prupe.4G107500, Prupe.6G339200, Prupe.6G262500, Prupe.3G235600, Prupe.1G204800, Prupe.1G075500, Prupe.8G237200, Prupe.4G204100, Prupe.6G001100,
Prupe.7G245400, Prupe.4G228600, Prupe.1G460500, Prupe.1G301000, Prupe.2G161800, Prupe.1G490300, Prupe.1G227300, Prupe.7G085200, Prupe.2G236900
